RNA polymerase in Aster yellows witches-broom phytoplasma AYWB

Genome GCF_000012225.1 (Mycoplasmota); 6 of 16 orthologous groups present.

- RpoA, DNA-directed RNA polymerase, alpha subunit/40 kD subunit (COG0202): AYWB_RS02425 (WP_011412775.1, 330 aa)
- RpoB, DNA-directed RNA polymerase, beta subunit/140 kD subunit (COG0085): AYWB_RS02205 (WP_011412742.1, 1273 aa)
- RpoC, DNA-directed RNA polymerase, beta' subunit/160 kD subunit (COG0086): AYWB_RS02200 (WP_011412741.1, 1353 aa)
- RpoD, DNA-directed RNA polymerase, sigma subunit (sigma70/sigma32) (COG0568): AYWB_RS00505 (WP_011412391.1, 465 aa), AYWB_RS00915 (WP_011412476.1, 208 aa)
- RpoZ, DNA-directed RNA polymerase, subunit K/omega (COG1758): AYWB_RS03195 (WP_274376782.1, 79 aa)
- FliA, DNA-directed RNA polymerase specialized sigma subunit (COG1191): AYWB_RS01095 (WP_011412515.1, 201 aa), AYWB_RS01725 (WP_011412640.1, 208 aa)
Not found in this genome: RpoE (COG1595), RpoE (COG3343), RpoEps (COG5503), RpoF (COG1460), RpoN (COG1508), RPB5 (COG2012), RPB7 (COG1095), RPB9 (COG1594), RPB11 (COG1761), RPC10 (COG1996)
